Methylerythritol phosphate pathway

Organism: Synechocystis sp. PCC 6803
Source: Plant Reactome R-SPC-1119464; GO: isopentenyl diphosphate biosynthetic process, methylerythritol phosphate pathway (GO:0019288)

Inferred computationally, by protein orthology, from the curated rice pathway; names of forms and residue numbers follow that pathway's proteins.

Parent pathway: Cofactor biosyntheses

Steps, following the curated links (steps without a link are placed after those that make their inputs):

Step 1. 1-deoxy-D-xylulose-5-phosphate synthase
GA3P + PYR -> 1-deoxy-D-xylulose 5-phosphate + CO2
Compartment: plastid stroma
Catalysed by: dxs, 1-deoxy-D-xylulose-5-phosphate synthase activity (EC 2.2.1.7)
Where:
  GA3P = D-glyceraldehyde 3-phosphate(2-)
  PYR = pyruvate

Step 2. 2-C-methyl-D-erythritol-4-phosphate+NADP+->1-deoxy-D-xylulose 5-phosphate+NADPH
1-deoxy-D-xylulose 5-phosphate + NADPH -> 2-C-methyl-D-erythritol-4-phosphate + NADP+
Compartment: plastid stroma
Catalysed by: dxr, 1-deoxy-D-xylulose-5-phosphate reductoisomerase activity (EC 1.1.1.267)
Where:
  2-C-methyl-D-erythritol-4-phosphate = 2-C-methyl-D-erythritol 4-(dihydrogen phosphate)
Follows, from another pathway: 1-deoxy-D-xylulose-5-phosphate synthase (in Pyridoxal 5'-phosphate biosynthesis)
Followed by: step 3

Step 3. 2-C-methyl-D-erythritol 4-phosphate cytidylyltransferase
2-C-methyl-D-erythritol-4-phosphate + CTP -> 4-(cytidine 5'-diphospho)-2-C-methyl-D-erythritol + PPi
Compartment: plastid stroma
Catalysed by: ispD, 2-C-methyl-D-erythritol 4-phosphate cytidylyltransferase activity (EC 2.7.7.60)
Where:
  4-(cytidine 5'-diphospho)-2-C-methyl-D-erythritol = 4-CDP-2-C-methyl-D-erythritol
Followed by: step 4

Step 4. 4-(cytidine 5'-diphospho)-2-C-methyl-D-erythritol kinase
4-(cytidine 5'-diphospho)-2-C-methyl-D-erythritol + ATP -> 2-phospho-4-(cytidine 5'-diphospho)-2-C-methyl-D-erythritol + ADP
Compartment: plastid stroma
Catalysed by: ispE, 4-(cytidine 5'-diphospho)-2-C-methyl-D-erythritol kinase activity (EC 2.7.1.148)
Where:
  2-phospho-4-(cytidine 5'-diphospho)-2-C-methyl-D-erythritol = 4-CDP-2-C-methyl-D-erythritol 2-phosphate
Followed by: step 5

Step 5. 2-C-methyl-D-erythritol 2,4-cyclodiphosphate synthase
2-phospho-4-(cytidine 5'-diphospho)-2-C-methyl-D-erythritol -> 2-C-methyl-D-erythritol-2,4-cyclodiphosphate + cytidine 5'-monophosphate
Compartment: plastid stroma
Catalysed by: ispF, 2-C-methyl-D-erythritol 2,4-cyclodiphosphate synthase activity (EC 4.6.1.12)
Where:
  2-C-methyl-D-erythritol-2,4-cyclodiphosphate = 2-C-methyl-D-erythritol 2,4-cyclic diphosphate
Followed by: step 6

Step 6. 1-hydroxy-2-methyl-2-(E)-butenyl 4-diphosphate+H2O+a protein disulfide->2-C-methyl-D-erythritol-2,4-cyclodiphosphate+a protein dithiol
2-C-methyl-D-erythritol-2,4-cyclodiphosphate + a protein dithiol -> 1-hydroxy-2-methyl-2-(E)-butenyl 4-diphosphate + a protein disulfide + H2O
Compartment: plastid stroma
Catalysed by: ispG, oxidoreductase activity, acting on CH or CH2 groups, disulfide as acceptor (EC 1.17.4)
Where:
  a protein dithiol = protein dithiol
  1-hydroxy-2-methyl-2-(E)-butenyl 4-diphosphate = (2E)-4-hydroxy-3-methylbut-2-en-1-yl diphosphate
  a protein disulfide = protein disulfide

Step 7. 1-hydroxy-2-methyl-2-(E)-butenyl 4-diphosphate+NAD(P)H+H+->dimethylallyl-PP+NAD(P)++H2O
1-hydroxy-2-methyl-2-(E)-butenyl 4-diphosphate + NAD(P)H + H+ -> DMAPP + NAD(P)+ + H2O
Compartment: plastid stroma
Catalysed by: ispH, 4-hydroxy-3-methylbut-2-enyl diphosphate reductase activity (EC 1.17.7.4)
Where:
  NAD(P)H = any of NADH, NADPH
  DMAPP = prenyl diphosphate
  NAD(P)+ = any of NAD+, NADP+

Step 8. 1-hydroxy-2-methyl-2-(E)-butenyl 4-diphosphate+NAD(P)H+H+->delta3-isopentenyl-PP+NAD(P)++H2O
1-hydroxy-2-methyl-2-(E)-butenyl 4-diphosphate + NAD(P)H + H+ -> IPPP + H2O + NAD(P)+
Compartment: plastid stroma
Catalysed by: ispH, 4-hydroxy-3-methylbut-2-enyl diphosphate reductase activity (EC 1.17.7.4)
Where:
  IPPP = isopentenyl diphosphate(3-)

Participating genes (7): dxr, dxs, ispD, ispE, ispF, ispG, ispH